Pathway: Pyruvate metabolism - Arthrobacter sunyaminii
KEGG pathway asun00620
Organism: Arthrobacter sunyaminii (Prokaryotes > Bacteria > Actinomycetota > Arthrobacter)
Projected from a reference pathway through KEGG orthologs, so not all of it need apply to this organism.
Class: Metabolism > Carbohydrate metabolism

Pyruvate oxidation, pyruvate => acetyl-CoA (module M00307, complete in this genome):
1. Pyruvate + Thiamin diphosphate => 2-(alpha-Hydroxyethyl)thiamine diphosphate. Pyruvate + Thiamin diphosphate <=> 2-(alpha-Hydroxyethyl)thiamine diphosphate + CO2 (R00014, EC 1.2.4.1). Catalysed by pyruvate dehydrogenase E1 component: aceE (KG104_11815).
2. 2-(alpha-Hydroxyethyl)thiamine diphosphate + Enzyme N6-(lipoyl)lysine <=> [Dihydrolipoyllysine-residue acetyltransferase] S-acetyldihydrolipoyllysine + Thiamin diphosphate (R03270, EC 1.2.4.1). Catalysed by pyruvate dehydrogenase E1 component: aceE.
3. [Dihydrolipoyllysine-residue acetyltransferase] S-acetyldihydrolipoyllysine <=> Acetyl-CoA + Enzyme N6-(dihydrolipoyl)lysine. Acetyl-CoA + Enzyme N6-(dihydrolipoyl)lysine <=> CoA + [Dihydrolipoyllysine-residue acetyltransferase] S-acetyldihydrolipoyllysine (R02569, EC 2.3.1.12). Catalysed by pyruvate dehydrogenase E2 component (dihydrolipoyllysine-residue acetyltransferase): sucB (KG104_07120).
  Alternative to steps 1-3: Pyruvate => Acetyl-CoA. Pyruvate + CoA + NAD+ <=> Acetyl-CoA + CO2 + NADH + H+ (R00209, EC 1.2.1.104). Catalysed by pyruvate dehydrogenase E1 component: aceE; dihydrolipoyl dehydrogenase: lpdA (KG104_07125), lpdA (KG104_10075); pyruvate dehydrogenase E2 component (dihydrolipoyllysine-residue acetyltransferase): sucB.
4. Enzyme N6-(dihydrolipoyl)lysine <=> Enzyme N6-(lipoyl)lysine. Enzyme N6-(dihydrolipoyl)lysine + NAD+ <=> Enzyme N6-(lipoyl)lysine + NADH + H+ (R07618, EC 1.8.1.4). Catalysed by dihydrolipoyl dehydrogenase: lpdA.

Phosphate acetyltransferase-acetate kinase pathway, acetyl-CoA => acetate (module M00579, complete in this genome):
1. Acetyl-CoA <=> Acetyl phosphate. Acetyl-CoA + Orthophosphate <=> CoA + Acetyl phosphate (R00230, EC 2.3.1.8). Catalysed by phosphate acetyltransferase: pta (KG104_00710).
2. Acetyl phosphate <=> Acetate. ATP + Acetate <=> ADP + Acetyl phosphate (R00315, EC 2.7.2.1). Catalysed by acetate kinase: KG104_00705.

Further reactions:
  Phosphoenolpyruvate => Pyruvate. ATP + Pyruvate <=> ADP + Phosphoenolpyruvate (R00200, EC 2.7.1.40). Catalysed by pyruvate kinase: pyk (KG104_08005).
  Acetyl phosphate => Acetate. Acetyl phosphate + H2O <=> Acetate + Orthophosphate (R00317, EC 3.6.1.7). Catalysed by acylphosphatase: KG104_05600.
  Acetate <=> Acetyl adenylate. ATP + Acetate <=> Diphosphate + Acetyl adenylate (R00316, EC 6.2.1.1). Catalysed by acetyl-CoA synthetase: KG104_10130, acs (KG104_15795), acs (KG104_00990).
  Acetyl adenylate <=> Acetyl-CoA. Acetyl adenylate + CoA <=> AMP + Acetyl-CoA (R00236, EC 6.2.1.1). Catalysed by acetyl-CoA synthetase: KG104_10130, acs.
  Acetyl-CoA => Acetoacetyl-CoA. 2 Acetyl-CoA <=> CoA + Acetoacetyl-CoA (R00238, EC 2.3.1.9). Catalysed by acetyl-CoA C-acetyltransferase: KG104_07625, KG104_08910, KG104_08975, KG104_09555, KG104_14465.
  Acetyl-CoA => (S)-Malate. (S)-Malate + CoA <=> Acetyl-CoA + H2O + Glyoxylate (R00472, EC 2.3.3.9). Catalysed by malate synthase: aceB (KG104_17215), aceB (KG104_01430).
  (S)-Malate <=> Pyruvate. (S)-Malate + NAD+ <=> Pyruvate + CO2 + NADH + H+ (R00214, EC 1.1.1.38). Catalysed by malate dehydrogenase (oxaloacetate-decarboxylating): KG104_05790.
  Pyruvate => Oxaloacetate. ATP + Pyruvate + HCO3- <=> ADP + Orthophosphate + Oxaloacetate (R00344, EC 6.4.1.1). Catalysed by pyruvate carboxylase: KG104_06720.
  Pyruvate => Acetate. Pyruvate + Ubiquinone + H2O <=> Acetate + Ubiquinol + CO2 (R03145, EC 1.2.5.1). Catalysed by pyruvate dehydrogenase (quinone): KG104_16505, poxB (KG104_01205).
  Acetate <=> Acetyl-CoA. Succinyl-CoA + Acetate <=> Acetyl-CoA + Succinate (R10343, EC 2.8.3.18). Catalysed by succinyl-CoA:acetate CoA-transferase: KG104_02415.
  Acetyl-CoA => Malonyl-CoA. ATP + Acetyl-CoA + HCO3- <=> ADP + Orthophosphate + Malonyl-CoA (R00742, EC 6.4.1.2). Catalysed by acetyl-CoA/propionyl-CoA/long-chain acyl-CoA carboxylase, biotin carboxylase, biotin carboxyl carrier protein: KG104_05400.
  Acetyl-CoA => alpha-Isopropylmalate. alpha-Isopropylmalate + CoA <=> Acetyl-CoA + 3-Methyl-2-oxobutanoic acid + H2O (R01213, EC 2.3.3.13). Catalysed by 2-isopropylmalate synthase: leuA (KG104_10340).
  (R)-Lactate => Pyruvate. (R)-Lactate + Acceptor <=> Pyruvate + Reduced acceptor (R00297, EC 1.1.99.6). Catalysed by D-lactate dehydrogenase: KG104_04000.
  Phosphoenolpyruvate => Pyruvate. Nucleoside triphosphate + Pyruvate <=> NDP + Phosphoenolpyruvate (R02320, EC 2.7.1.40). Catalysed by pyruvate kinase: pyk.
  Oxaloacetate <=> Phosphoenolpyruvate. GTP + Oxaloacetate <=> GDP + Phosphoenolpyruvate + CO2 (R00431, EC 4.1.1.32). Catalysed by phosphoenolpyruvate carboxykinase (GTP): KG104_01795.
  Oxaloacetate <=> Phosphoenolpyruvate. ITP + Oxaloacetate <=> IDP + Phosphoenolpyruvate + CO2 (R00726, EC 4.1.1.32). Catalysed by phosphoenolpyruvate carboxykinase (GTP): KG104_01795.
  (S)-Malate <=> Fumarate. (S)-Malate <=> Fumarate + H2O (R01082, EC 4.2.1.2). Catalysed by fumarate hydratase, class II: KG104_04835.
  (S)-Malate <=> Oxaloacetate. (S)-Malate + FAD <=> Oxaloacetate + FADH2 (R01257, EC 1.1.5.4). Catalysed by malate dehydrogenase (quinone): KG104_12510.
  (S)-Lactate => Pyruvate. (S)-Lactate + 2 Ferricytochrome c <=> Pyruvate + 2 Ferrocytochrome c + 2 H+ (R00196, EC 1.1.2.3). Catalysed by L-lactate dehydrogenase (cytochrome): KG104_03680.
  (S)-Lactate <=> Pyruvate. (S)-Lactate + NAD+ <=> Pyruvate + NADH + H+ (R00703, EC 1.1.1.27). Catalysed by L-lactate dehydrogenase: KG104_04105.
  Ethanol <=> Acetaldehyde. Ethanol + NADP+ <=> Acetaldehyde + NADPH + H+ (R00746, EC 1.1.1.2). Catalysed by alcohol dehydrogenase (NADP+): KG104_07205, KG104_07935.
  Acetaldehyde <=> Acetyl-CoA. Acetaldehyde + CoA + NAD+ <=> Acetyl-CoA + NADH + H+ (R00228, EC 1.2.1.10). Catalysed by acetaldehyde dehydrogenase: KG104_04175, KG104_01720.
  Acetaldehyde <=> Acetate. Acetaldehyde + NAD+ + H2O <=> Acetate + NADH + H+ (R00710, EC 1.2.1.3). Catalysed by aldehyde dehydrogenase (NAD+): KG104_10140, KG104_15670, KG104_00365.
  Acetaldehyde <=> Acetate. Acetaldehyde + NADP+ + H2O <=> Acetate + NADPH + H+ (R00711, EC 1.2.1.-). Catalysed by aldehyde dehydrogenase: KG104_14930.
  Ethanol <=> Acetaldehyde. Ethanol + NAD+ <=> Acetaldehyde + NADH + H+ (R00754, EC 1.1.1.1). Catalysed by alcohol dehydrogenase: KG104_16885; alcohol dehydrogenase, propanol-preferring: KG104_08510, adhP (KG104_14925), KG104_16335, KG104_01900.
  (R)-S-Lactoylglutathione => (R)-Lactate. (R)-S-Lactoylglutathione + H2O <=> Glutathione + (R)-Lactate (R01736, EC 3.1.2.6). Catalysed by hydroxyacylglutathione hydrolase: KG104_15210.
  Ethanol <=> Acetaldehyde. Ethanol + 2 Ferricytochrome c <=> 2 Ferrocytochrome c + Acetaldehyde + 2 H+ (R05198, EC 1.1.2.8). Catalysed by alcohol dehydrogenase (cytochrome c): KG104_14985.

Modules complete in this genome:
  Phosphate acetyltransferase-acetate kinase pathway, acetyl-CoA => acetate (M00579)
  Pyruvate oxidation, pyruvate => acetyl-CoA (M00307)
